MapMan bin: Protein modification > phosphorylation > TKL protein kinase superfamily > protein kinase (LRR-XI)
Species: Triticum aestivum
Database: MapMan bin assignment (PLAZA 5.0)
Identifier: 18.4.1.11
Parent bin: Protein modification > phosphorylation > TKL protein kinase superfamily

Genes assigned to this bin (73):
LOC100415816, LOC123040054, LOC123043101, LOC123043794, LOC123044741, LOC123044964, LOC123044977, LOC123045737, LOC123050996, LOC123052602, LOC123052855, LOC123052895, LOC123053603, LOC123060265, LOC123068772, LOC123069442, LOC123071141, LOC123076687, LOC123077280, LOC123077940, LOC123085091, LOC123086736, LOC123086737, LOC123088125, LOC123091245,
LOC123091247, LOC123092878, LOC123093479, LOC123096229, LOC123096232, LOC123098160, LOC123098759, LOC123099837, LOC123103506, LOC123104097, LOC123105179, LOC123110109, LOC123110112, LOC123111723, LOC123112321, LOC123113464, LOC123114348, LOC123119112, LOC123119118, LOC123121277, LOC123121847, LOC123122986, LOC123131701, LOC123135530, LOC123143103,
LOC123147327, LOC123148097, LOC123149650, LOC123150092, LOC123153268, LOC123160177, LOC123162200, LOC123162345, LOC123165553, LOC123169125, LOC123169146, LOC123169522, LOC123174242, LOC123180657, LOC123183431, LOC123186953, LOC123188739, LOC123188912, LOC123189504, TraesCS2A03G0509100, TraesCS2A03G0879100, TraesCS2B03G0973700, TraesCS7B03G0141800
